Photosynthesis > photophosphorylation > photosystem II > assembly > membrane fusion protein (VIPP)
Durio zibethinus, MapMan bin assignment (PLAZA 5.0)

Identifier: 1.1.1.3.24
Parent bin: Photosynthesis > photophosphorylation > photosystem II > assembly

Genes assigned to this bin (3):
- Duzib151G0409
- Duzib212G0521
- Duzib268G1650
